# Folate biosynthesis - Pseudomonas izuensis
KEGG pathway piz00790
Organism: Pseudomonas izuensis (Prokaryotes > Bacteria > other Gammaproteobacteria > Pseudomonas)
The steps and any description are KEGG's general ones. This genome's genes are matched to them by orthology.
Class: Metabolism > Metabolism of cofactors and vitamins

Tetrahydrofolate biosynthesis, GTP => THF (module M00126, complete in this genome)
Step 1: GTP => Formamidopyrimidine nucleoside triphosphate. GTP + H2O <=> Formamidopyrimidine nucleoside triphosphate (R00428, EC 3.5.4.16). Catalysed by GTP cyclohydrolase IA: folE (LAB08_R08150), folE (LAB08_R24680), folE (LAB08_R44090); GTP cyclohydrolase IB: LAB08_R60030.
Step 2: Formamidopyrimidine nucleoside triphosphate => 2,5-Diaminopyrimidine nucleoside triphosphate. Formamidopyrimidine nucleoside triphosphate + H2O <=> 2,5-Diaminopyrimidine nucleoside triphosphate + Formate (R05046, EC 3.5.4.16). Catalysed by GTP cyclohydrolase IA: folE; GTP cyclohydrolase IB: LAB08_R60030.
Step 3: 2,5-Diaminopyrimidine nucleoside triphosphate <=> 2,5-Diamino-6-(5'-triphosphoryl-3',4'-trihydroxy-2'-oxopentyl)-amino-4-oxopyrimidine (R05048, EC 3.5.4.16). Catalysed by GTP cyclohydrolase IA: folE; GTP cyclohydrolase IB: LAB08_R60030.
Step 4: 2,5-Diamino-6-(5'-triphosphoryl-3',4'-trihydroxy-2'-oxopentyl)-amino-4-oxopyrimidine => 7,8-Dihydroneopterin 3'-triphosphate. 7,8-Dihydroneopterin 3'-triphosphate + H2O <=> 2,5-Diamino-6-(5'-triphosphoryl-3',4'-trihydroxy-2'-oxopentyl)-amino-4-oxopyrimidine (R04639, EC 3.5.4.16). Catalysed by GTP cyclohydrolase IA: folE; GTP cyclohydrolase IB: LAB08_R60030.
Step 5: 7,8-Dihydroneopterin 3'-triphosphate => Dihydroneopterin phosphate. Reaction R04638. No gene is listed for this step.
Step 6: Dihydroneopterin phosphate => 7,8-Dihydroneopterin. Reaction R04621. No gene is listed for this step.
Alternative to steps 5-6: 7,8-Dihydroneopterin 3'-triphosphate => 7,8-Dihydroneopterin. 7,8-Dihydroneopterin 3'-triphosphate + 3 H2O <=> 7,8-Dihydroneopterin + 3 Orthophosphate (R04620, EC 3.1.3.1). Catalysed by alkaline phosphatase D: LAB08_R07240, LAB08_R04200.
Step 7: 7,8-Dihydroneopterin => 6-(Hydroxymethyl)-7,8-dihydropterin. 7,8-Dihydroneopterin <=> Glycolaldehyde + 6-(Hydroxymethyl)-7,8-dihydropterin (R03504, EC 4.1.2.25). Catalysed by 7,8-dihydroneopterin aldolase/epimerase/oxygenase: folB (LAB08_R55460).
Step 8: 6-(Hydroxymethyl)-7,8-dihydropterin => 6-Hydroxymethyl-7,8-dihydropterin diphosphate. ATP + 6-(Hydroxymethyl)-7,8-dihydropterin <=> AMP + 6-Hydroxymethyl-7,8-dihydropterin diphosphate (R03503, EC 2.7.6.3). Catalysed by 2-amino-4-hydroxy-6-hydroxymethyldihydropteridine diphosphokinase: folK (LAB08_R52090), folK (LAB08_R55450).
Step 9: From the product of step 7: 6-(Hydroxymethyl)-7,8-dihydropterin => Dihydropteroate. 6-(Hydroxymethyl)-7,8-dihydropterin + 4-Aminobenzoate <=> Dihydropteroate + H2O (R03066, EC 2.5.1.15). Catalysed by dihydropteroate synthase: folP (LAB08_R06990).
Step 10: From the product of step 8: 6-Hydroxymethyl-7,8-dihydropterin diphosphate => Dihydropteroate. 6-Hydroxymethyl-7,8-dihydropterin diphosphate + 4-Aminobenzoate <=> Diphosphate + Dihydropteroate (R03067, EC 2.5.1.15). Catalysed by dihydropteroate synthase: folP.
Step 11: Dihydropteroate => Dihydrofolate. ATP + Dihydropteroate + L-Glutamate <=> ADP + Orthophosphate + Dihydrofolate (R02237, EC 6.3.2.12, 6.3.2.17). Catalysed by dihydrofolate synthase / folylpolyglutamate synthase: folC (LAB08_R18010).
Step 12: Dihydrofolate <=> Tetrahydrofolate. Tetrahydrofolate + NAD+ <=> Dihydrofolate + NADH + H+ (R00936, EC 1.5.1.3). Catalysed by dihydrofolate reductase: LAB08_R57490; dihydromonapterin reductase / dihydrofolate reductase: folM (LAB08_R08160). Alternatively: Tetrahydrofolate + NADP+ <=> Dihydrofolate + NADPH + H+ (R00939, EC 1.5.1.3). Catalysed by dihydrofolate reductase: LAB08_R57490; dihydromonapterin reductase / dihydrofolate reductase: folM.

PreQ1 biosynthesis, GTP => 7-Aminomethyl-7-deazaguanine (module M00988, complete in this genome)
Step 1: GTP => Formamidopyrimidine nucleoside triphosphate. Reaction R00428 (folE, LAB08_R60030), as in step 1 of module M00126.
Step 2: Formamidopyrimidine nucleoside triphosphate => 2,5-Diaminopyrimidine nucleoside triphosphate. Reaction R05046 (folE, LAB08_R60030), as in step 2 of module M00126.
Step 3: 2,5-Diaminopyrimidine nucleoside triphosphate => 2,5-Diamino-6-(5'-triphosphoryl-3',4'-trihydroxy-2'-oxopentyl)-amino-4-oxopyrimidine. Reaction R05048 (folE, LAB08_R60030), as in step 3 of module M00126.
Step 4: 2,5-Diamino-6-(5'-triphosphoryl-3',4'-trihydroxy-2'-oxopentyl)-amino-4-oxopyrimidine => 7,8-Dihydroneopterin 3'-triphosphate. Reaction R04639 (folE, LAB08_R60030), as in step 4 of module M00126.
Step 5: 7,8-Dihydroneopterin 3'-triphosphate => 6-Carboxy-5,6,7,8-tetrahydropterin. 7,8-Dihydroneopterin 3'-triphosphate + H2O <=> 6-Carboxy-5,6,7,8-tetrahydropterin + Acetaldehyde + Triphosphate (R09959, EC 4.1.2.50). Catalysed by 6-pyruvoyltetrahydropterin/6-carboxytetrahydropterin synthase: queD (LAB08_R41550).
Step 6: 6-Carboxy-5,6,7,8-tetrahydropterin => 7-Carboxy-7-carbaguanine. 6-Carboxy-5,6,7,8-tetrahydropterin <=> 7-Carboxy-7-carbaguanine + Ammonia (R10002, EC 4.3.99.3). Catalysed by 7-carboxy-7-deazaguanine synthase: queE (LAB08_R48460).
Step 7: 7-Carboxy-7-carbaguanine => 7-Cyano-7-carbaguanine. 2 ATP + Ammonia + 7-Carboxy-7-carbaguanine <=> 2 AMP + 2 Diphosphate + 7-Cyano-7-carbaguanine (R09978, EC 6.3.4.20). Catalysed by 7-cyano-7-deazaguanine synthase: queC (LAB08_R48450).
Step 8: 7-Cyano-7-carbaguanine => 7-Aminomethyl-7-carbaguanine. 7-Aminomethyl-7-carbaguanine + 2 NADP+ <=> 7-Cyano-7-carbaguanine + 2 NADPH + 2 H+ (R07605, EC 1.7.1.13). Catalysed by 7-cyano-7-deazaguanine reductase: queF (LAB08_R17100).

Molybdenum cofactor biosynthesis, GTP => molybdenum cofactor (module M00880, complete in this genome)
Step 1: GTP => (8S)-3',8-Cyclo-7,8-dihydroguanosine 5'-triphosphate. GTP + S-Adenosyl-L-methionine + Reduced acceptor <=> (8S)-3',8-Cyclo-7,8-dihydroguanosine 5'-triphosphate + 5'-Deoxyadenosine + L-Methionine + Acceptor (R09394, EC 4.1.99.22). Catalysed by GTP 3',8-cyclase: LAB08_R13880, moaA (LAB08_R33080).
Step 2: (8S)-3',8-Cyclo-7,8-dihydroguanosine 5'-triphosphate => Precursor Z. (8S)-3',8-Cyclo-7,8-dihydroguanosine 5'-triphosphate + H2O <=> Precursor Z + Diphosphate (R11372, EC 4.6.1.17). Catalysed by cyclic pyranopterin monophosphate synthase: moaC (LAB08_R50370), moaC (LAB08_R33140).
Step 3: Precursor Z => Molybdopterin. Precursor Z + 2 Thiocarboxy-[sulfur-carrier protein] <=> Molybdopterin + 2 Sulfur-carrier protein (R09395, EC 2.8.1.12). Catalysed by molybdopterin synthase catalytic subunit: moaE (LAB08_R50350), moaE (LAB08_R33160).
Step 4: Molybdopterin => Adenylated molybdopterin. ATP + Molybdopterin <=> Diphosphate + Adenylated molybdopterin (R09726, EC 2.7.7.75). Catalysed by molybdopterin adenylyltransferase: moaB (LAB08_R33110), moaB (LAB08_R43090).
Step 5: Adenylated molybdopterin => Molybdoenzyme molybdenum cofactor. Adenylated molybdopterin + Molybdate <=> Molybdoenzyme molybdenum cofactor + AMP + H2O (R09735, EC 2.10.1.1). Catalysed by molybdopterin molybdotransferase: LAB08_R33100, LAB08_R43080.

Further reactions
GTP => 2,5-Diamino-6-(5-phospho-D-ribosylamino)pyrimidin-4(3H)-one. GTP + 4 H2O <=> Formate + 2,5-Diamino-6-(5-phospho-D-ribosylamino)pyrimidin-4(3H)-one + 2 Orthophosphate (R00425, EC 3.5.4.25). Catalysed by GTP cyclohydrolase II: ribA (LAB08_R54140); 3,4-dihydroxy 2-butanone 4-phosphate synthase / GTP cyclohydrolase II: ribB (LAB08_R54200), LAB08_R37200, LAB08_R40880.
7,8-Dihydroneopterin 3'-triphosphate => 6-Pyruvoyltetrahydropterin. 7,8-Dihydroneopterin 3'-triphosphate <=> 6-Pyruvoyltetrahydropterin + Triphosphate (R04286, EC 4.2.3.12). Catalysed by 6-pyruvoyltetrahydropterin/6-carboxytetrahydropterin synthase: queD.
7,8-Dihydroneopterin 3'-triphosphate <=> 7,8-Dihydromonapterin 3'-triphosphate (R11082, EC 5.1.99.7). Catalysed by D-erythro-7,8-dihydroneopterin triphosphate epimerase: folX (LAB08_R08140).
7,8-Dihydroneopterin => 7,8-Dihydroxanthopterin. 7,8-Dihydroneopterin + Oxygen <=> 7,8-Dihydroxanthopterin + Formate + Glycolaldehyde (R11037, EC 1.13.11.81). Catalysed by 7,8-dihydroneopterin aldolase/epimerase/oxygenase: folB.
7,8-Dihydroneopterin <=> 7,8-Dihydromonapterin (R11073, EC 5.1.99.8). Catalysed by 7,8-dihydroneopterin aldolase/epimerase/oxygenase: folB.
7,8-Dihydromonapterin => 5,6,7,8-Tetrahydromonapterin. 5,6,7,8-Tetrahydromonapterin + NADP+ <=> 7,8-Dihydromonapterin + NADPH + H+ (R11019, EC 1.5.1.50). Catalysed by dihydromonapterin reductase / dihydrofolate reductase: folM.
Dihydrofolate <=> Folate. Dihydrofolate + NAD+ <=> Folate + NADH + H+ (R02235, EC 1.5.1.3). Catalysed by dihydrofolate reductase: LAB08_R57490.
Folate => Tetrahydrofolate. Tetrahydrofolate + 2 NAD+ <=> Folate + 2 NADH + 2 H+ (R00937, EC 1.5.1.3). Catalysed by dihydrofolate reductase: LAB08_R57490.
Tetrahydrofolate <=> THF-L-glutamate. ATP + Tetrahydrofolate + L-Glutamate <=> ADP + Orthophosphate + THF-L-glutamate (R00942, EC 6.3.2.17). Catalysed by dihydrofolate synthase / folylpolyglutamate synthase: folC.
Folate => Tetrahydrofolate. Tetrahydrofolate + 2 NADP+ <=> Folate + 2 NADPH + 2 H+ (R00940, EC 1.5.1.3). Catalysed by dihydrofolate reductase: LAB08_R57490.
Dihydrofolate <=> Folate. Dihydrofolate + NADP+ <=> Folate + NADPH + H+ (R02236, EC 1.5.1.3). Catalysed by dihydrofolate reductase: LAB08_R57490.
Tetrahydrobiopterin => 4a-Hydroxytetrahydrobiopterin. L-Phenylalanine + Tetrahydrobiopterin + Oxygen <=> L-Tyrosine + 4a-Hydroxytetrahydrobiopterin (R07211, EC 1.14.16.1). Catalysed by phenylalanine-4-hydroxylase: LAB08_R46380.
4a-Hydroxytetrahydrobiopterin => Dihydrobiopterin. 4a-Hydroxytetrahydrobiopterin <=> Dihydrobiopterin + H2O (R04734, EC 4.2.1.96). Catalysed by 4a-hydroxytetrahydrobiopterin dehydratase: LAB08_R46390.
7,8-Dihydrobiopterin => Tetrahydrobiopterin. Tetrahydrobiopterin + NADP+ <=> 7,8-Dihydrobiopterin + NADPH + H+ (R11765, EC 1.5.1.3). Catalysed by dihydrofolate reductase: LAB08_R57490.
Molybdoenzyme molybdenum cofactor => Guanylyl molybdenum cofactor. Molybdoenzyme molybdenum cofactor + GTP <=> Guanylyl molybdenum cofactor + Diphosphate (R11581, EC 2.7.7.77). Catalysed by molybdenum cofactor guanylyltransferase: mobA (LAB08_R43100).
Molybdoenzyme molybdenum cofactor => Cytidylyl molybdenum cofactor. Molybdoenzyme molybdenum cofactor + CTP <=> Cytidylyl molybdenum cofactor + Diphosphate (R11582, EC 2.7.7.76). Catalysed by molybdenum cofactor cytidylyltransferase: LAB08_R13680.
Chorismate => 4-Amino-4-deoxychorismate. Chorismate + L-Glutamine <=> 4-Amino-4-deoxychorismate + L-Glutamate (R01716, EC 2.6.1.85). Catalysed by para-aminobenzoate synthetase component I: pabB (LAB08_R15560).
4-Amino-4-deoxychorismate => 4-Aminobenzoate. 4-Amino-4-deoxychorismate <=> 4-Aminobenzoate + Pyruvate (R05553, EC 4.1.3.38). Catalysed by 4-amino-4-deoxychorismate lyase: pabC (LAB08_R13810).
THF-polyglutamate <=> THF-polyglutamate. ATP + THF-polyglutamate(n) + L-Glutamate <=> ADP + Orthophosphate + THF-polyglutamate(n+1) (R04241, EC 6.3.2.17). Catalysed by dihydrofolate synthase / folylpolyglutamate synthase: folC.

Compounds on the reference map, across all species
GTP; Tetrahydrofolate; 5-Phospho-alpha-D-ribose 1-diphosphate; 4-Hydroxybenzoate; Chorismate; Glycolaldehyde; Dihydrobiopterin; Tetrahydrobiopterin; Dihydrofolate; Folate; 4-Aminobenzoate; Sepiapterin; Dihydropteroate; 5,6,7,8-Tetrahydromethanopterin; 6-(Hydroxymethyl)-7,8-dihydropterin; 2,5-Diamino-6-(5-phospho-D-ribosylamino)pyrimidin-4(3H)-one; Pyrimidodiazepine; 7,8-Dihydrobiopterin; THF-polyglutamate; 6-Pyruvoyltetrahydropterin; 6-Lactoyl-5,6,7,8-tetrahydropterin; 6-Hydroxymethyl-7,8-dihydropterin diphosphate; 7,8-Dihydroneopterin; 7,8-Dihydroneopterin 3'-triphosphate; Formamidopyrimidine nucleoside triphosphate; 2,5-Diaminopyrimidine nucleoside triphosphate; Molybdopterin; Dihydroneopterin phosphate; Neopterin; 7,8-Dihydromethanopterin; 2,5-Diamino-6-(5'-triphosphoryl-3',4'-trihydroxy-2'-oxopentyl)-amino-4-oxopyrimidine; Biopterin; THF-L-glutamate; 4-Amino-4-deoxychorismate; 4a-Hydroxytetrahydrobiopterin; 7-Cyano-7-carbaguanine; 7-Aminomethyl-7-carbaguanine; Molybdoenzyme molybdenum cofactor; Precursor Z; Tetrahydrosarcinapterin; Adenylated molybdopterin; Guanylyl molybdenum cofactor; 6-Carboxy-5,6,7,8-tetrahydropterin; 7-Carboxy-7-carbaguanine; L-threo-Tetrahydrobiopterin; 4-(beta-D-Ribofuranosyl)aniline 5'-phosphate; N-[(7,8-Dihydropterin-6-yl)methyl]-4-(beta-D-ribofuranosyl)aniline 5'-phosphate; 7,8-Dihydroneopterin 2'-phosphate; 7,8-Dihydroneopterin 2',3'-cyclic phosphate; 5,6,7,8-Tetrahydromonapterin; 7,8-Dihydromonapterin; 7,8-Dihydroxanthopterin; 7,8-Dihydromonapterin 3'-triphosphate; 4-(beta-D-Ribofuranosyl)phenol 5'-phosphate; (8S)-3',8-Cyclo-7,8-dihydroguanosine 5'-triphosphate; Cytidylyl molybdenum cofactor; Thio-molybdenum cofactor; 6-(1'-Hydroxy-2'-oxopropyl)-tetrahydropterin

Modules complete in this genome
Tetrahydrofolate biosynthesis, GTP => THF (M00126)
Molybdenum cofactor biosynthesis, GTP => molybdenum cofactor (M00880)
PreQ1 biosynthesis, GTP => 7-Aminomethyl-7-deazaguanine (M00988)

Related pathways
Purine metabolism; Benzoate degradation; Phenylalanine, tyrosine and tryptophan biosynthesis; One carbon pool by folate; Methane metabolism
